L-phenylalanine biosynthesis in Thermosinus thermophiluss DSM 23256

Class: Amino-acid biosynthesis. Proteins placed by automatic annotation (unreviewed entries).

Sub-pathway: phenylpyruvate from prephenate
Step 1 of 1: prephenate dehydratase (EC 4.2.1.51). Genes: pheA (SAMN05660235_01359, A0A1G7KIG4)
  prephenate + H(+) = 3-phenylpyruvate + CO2 + H2O [RHEA:21648]
